MapMan bin: RNA biosynthesis > RNA polymerase II-dependent transcription > RNA polymerase-II assembly and nuclear import > nuclear import factor (GPN3)
Species: Capsicum annuum
Database: MapMan bin assignment (PLAZA 5.0)
Identifier: 15.3.1.5
Parent bin: RNA biosynthesis > RNA polymerase II-dependent transcription > RNA polymerase-II assembly and nuclear import

Genes assigned to this bin (1):
- CAN.G2034.3
